RNA polymerase in Candidatus Bathyarchaeota archaeon

Genome GCA_020341775.1 (Other_Archaea); 9 of 16 orthologous groups present.

- RpoA, DNA-directed RNA polymerase, alpha subunit/40 kD subunit (COG0202): JSW72_07160 (UCB59892.1, 273 aa)
- RpoB, DNA-directed RNA polymerase, beta subunit/140 kD subunit (COG0085): JSW72_04455 (UCB61305.1, 533 aa), JSW72_06050 (UCB59693.1, 692 aa)
- RpoC, DNA-directed RNA polymerase, beta' subunit/160 kD subunit (COG0086): JSW72_06045 (UCB59692.1, 1276 aa)
- RpoF, DNA-directed RNA polymerase, subunit F (COG1460): JSW72_07900 (UCB60021.1, 112 aa)
- RpoZ, DNA-directed RNA polymerase, subunit K/omega (COG1758): JSW72_05065 (UCB61555.1, 78 aa)
- RPB5, DNA-directed RNA polymerase, subunit H, RpoH/RPB5 (COG2012): JSW72_07135 (UCB61593.1, 115 aa)
- RPB7, DNA-directed RNA polymerase, subunit E'/Rpb7 (COG1095): JSW72_03665 (UCB61159.1, 206 aa)
- RPB9, DNA-directed RNA polymerase, subunit M/Transcription elongation factor TFIIS (COG1594): JSW72_07965 (UCB60034.1, 115 aa)
- RPB11, DNA-directed RNA polymerase, subunit L/RPAC2 (COG1761): JSW72_07980 (UCB60036.1, 100 aa)
Not found in this genome: RpoD (COG0568), RpoE (COG1595), RpoE (COG3343), RpoEps (COG5503), RpoN (COG1508), FliA (COG1191), RPC10 (COG1996)
